# Penicillin and cephalosporin biosynthesis - Clostridium thermosuccinogenes
KEGG pathway cthd00311
Organism: Clostridium thermosuccinogenes (Prokaryotes > Bacteria > Clostridia > Clostridium)
Genes are placed on KEGG's reference pathway by orthology. The organism may not use every step.
Class: Metabolism > Biosynthesis of other secondary metabolites

[Reactions]
- Cephalosporin C => Deacetylcephalosporin C. Cephalosporin C + H2O <=> Deacetylcephalosporin C + Acetate (R03062, EC 3.1.1.41). Catalysed by cephalosporin-C deacetylase: CDO33_15080.
- Penicillin => Penicilloic acid. Penicillin + H2O <=> Penicilloic acid (R06363, EC 3.5.2.6). Catalysed by beta-lactamase class A: CDO33_14720.
